Novobiocin biosynthesis - Microbacterium rhizosphaerae
KEGG pathway mrg00401
Organism: Microbacterium rhizosphaerae (Prokaryotes > Bacteria > Actinomycetota > Microbacterium)
Derived from the reference map by orthology, which does not show that the pathway is active here.
Class: Metabolism > Biosynthesis of other secondary metabolites

Reactions
- L-Tyrosine <=> 3-(4-Hydroxyphenyl)pyruvate. L-Tyrosine + 2-Oxoglutarate <=> 3-(4-Hydroxyphenyl)pyruvate + L-Glutamate (R00734, EC 2.6.1.1, 2.6.1.9). Catalysed by aspartate aminotransferase: SM116_14940; histidinol-phosphate aminotransferase: SM116_01750, SM116_07080.
- Prephenate => 3-(4-Hydroxyphenyl)pyruvate. Prephenate + NAD+ <=> 3-(4-Hydroxyphenyl)pyruvate + CO2 + NADH + H+ (R01728, EC 1.3.1.12). Catalysed by prephenate dehydrogenase: SM116_07375.
